Pathway: Streptomycin biosynthesis - Pectobacterium odoriferum
KEGG pathway pcv00521
Organism: Pectobacterium odoriferum (Prokaryotes > Bacteria > Enterobacteria > Pectobacterium)
Genes are placed on KEGG's reference pathway by orthology. The organism may not use every step.
Class: Metabolism > Biosynthesis of other secondary metabolites

Streptomycin is an aminocyclitol-aminoglycoside antibiotic produced by Streptomyces griseus. Streptomycin consists of aminocyclitol (streptidine), 6-deoxyhexose (streptose), and N-methyl-L-glucosamine moieties, which are formed by independent biosynthetic pathways. All of the moieties are derived from D-glucose. The streptidine moiety is synthesized via myo-inositol, which is then oxidized at C-1 and transaminated to give scyllo-inosamine. After phosphorylation, the compound is transamidinated by arginine. The same procedure is repeated at the C-3 position. The streptose moiety is made from D-glucose via a dTDP-glucose pathway. The exact biosynthetic route for the N-methyl-L-glucosamine moiety is unknown, though the biosynthetic gene cluster have been proposed.

[dTDP-L-Rha biosynthesis, Glc-1P => dTDP-L-Rha (module M00793, complete in this genome)]
1. D-Glucose 1-phosphate => dTDP-glucose. dTTP + D-Glucose 1-phosphate <=> Diphosphate + dTDP-glucose (R02328, EC 2.7.7.24). Catalysed by glucose-1-phosphate thymidylyltransferase: BCS7_06660, BCS7_06725.
2. dTDP-glucose => dTDP-4-oxo-6-deoxy-D-glucose. dTDP-glucose <=> dTDP-4-oxo-6-deoxy-D-glucose + H2O (R06513, EC 4.2.1.46). Catalysed by dTDP-glucose 4,6-dehydratase: BCS7_20035.
3. dTDP-4-oxo-6-deoxy-D-glucose <=> dTDP-4-dehydro-beta-L-rhamnose (R06514, EC 5.1.3.13). Catalysed by dTDP-4-dehydrorhamnose 3,5-epimerase: BCS7_06720.
4. dTDP-4-dehydro-beta-L-rhamnose => dTDP-L-rhamnose. dTDP-L-rhamnose + NADP+ <=> dTDP-4-dehydro-beta-L-rhamnose + NADPH + H+ (R02777, EC 1.1.1.133). Catalysed by dTDP-4-dehydrorhamnose reductase: BCS7_06715.

[Further reactions]
- D-Glucose 1-phosphate <=> D-Glucose 6-phosphate (R08639, EC 5.4.2.2). Catalysed by phosphoglucomutase: BCS7_06245.
- 1D-myo-Inositol 3-phosphate => myo-Inositol. 1D-myo-Inositol 3-phosphate + H2O <=> myo-Inositol + Orthophosphate (R01187, EC 3.1.3.25). Catalysed by myo-inositol-1(or 4)-monophosphatase: BCS7_15375.
- myo-Inositol => 2,4,6/3,5-Pentahydroxycyclohexanone. myo-Inositol + NAD+ <=> 2,4,6/3,5-Pentahydroxycyclohexanone + NADH + H+ (R01183, EC 1.1.1.18). Catalysed by myo-inositol 2-dehydrogenase / D-chiro-inositol 1-dehydrogenase: BCS7_06805.

[Compounds on the reference map, across all species]
D-Glucose; D-Glucose 6-phosphate; D-Glucose 1-phosphate; myo-Inositol; Streptomycin; dTDP-4-dehydro-beta-L-rhamnose; 2,4,6/3,5-Pentahydroxycyclohexanone; dTDP-glucose; Streptidine 6-phosphate; Streptomycin 6-phosphate; 1-Amino-1-deoxy-scyllo-inositol; Dihydrostreptomycin 6-phosphate; 1-Amino-1-deoxy-scyllo-inositol 4-phosphate; 1-Guanidino-1-deoxy-scyllo-inositol 4-phosphate; 1D-1-Guanidino-3-amino-1,3-dideoxy-scyllo-inositol; dTDP-L-rhamnose; dTDP-L-dihydrostreptose; 1D-myo-Inositol 3-phosphate; 1-Guanidino-1-deoxy-scyllo-inositol; 1D-1-Guanidino-1-deoxy-3-dehydro-scyllo-inositol; O-(1->4)-alpha-L-Dihydrostreptosyl-streptidine 6-phosphate; NDP-N-methyl-L-glucosamine; N1-Amidinostreptamine 6-phosphate; dTDP-4-oxo-6-deoxy-D-glucose

[Modules complete in this genome]
- dTDP-L-Rha biosynthesis, Glc-1P => dTDP-L-Rha (M00793)

[Related pathways]
- Polyketide sugar unit biosynthesis
